D-ribose degradation in Paracoccus tibetensis

Class: Carbohydrate metabolism. Proteins placed by automatic annotation (unreviewed entries).

Sub-pathway: D-ribose 5-phosphate from beta-D-ribopyranose
Step 2 of 2: ribokinase (EC 2.7.1.15). Genes: rbsK (SAMN05660710_01020, A0A1G5EBX1)
  D-ribose + ATP = D-ribose 5-phosphate + ADP + H(+) [RHEA:13697]
